EMBL GEMs Robbsia andropogonis ICMP2807: Folate Metabolism
Organism: Robbsia andropogonis ICMP2807
13 reactions and 11 genes.
The model file names no subsystems; reactions are grouped by the subsystem or pathway that their identifiers have in BiGG, VMH, KEGG or MetaCyc, so a group may be only a fragment of its pathway.

reaction | equation | compartment | EC | gene rule | PMID
DHFOR2: Dihydrofolate reductase | 7,8-Dihydrofolate + Nicotinamide adenine dinucleotide phosphate ⇌ Nicotinamide adenine dinucleotide phosphate - reduced + Folate | cytosol | - | HWX86_RS22865 [WP_024901597_1] | -
GCALDD: Glycolaldehyde dehydrogenase | Glycolaldehyde + H2O + Nicotinamide adenine dinucleotide → Glycolate + 2 H+ + Nicotinamide adenine dinucleotide - reduced | cytosol | 1.2.1.21 | HWX86_RS09290 [WP_046152541_1] or aldA [WP_046154230_1] | -
HPPK: 2-amino-4-hydroxy-6-hydroxymethyldihydropteridine diphosphokinase | ATP + 2 Amino 4 hydroxy 6 hydroxymethyl 7 8 dihydropteridine → AMP + H+ + 2 Amino 4 hydroxy 6 hydroxymethyl 7 8 dihydropteridine diphosphate | cytosol | - | folK [WP_024901760_1] | -
FOLD3: Dihydropteroate synthase | 4-Aminobenzoate + 2 Amino 4 hydroxy 6 hydroxymethyl 7 8 dihydropteridine diphosphate → Dihydropteroate + Diphosphate | cytosol | 2.5.1.15 | WP_096335502.1 | -
MTHFD: Methylenetetrahydrofolate dehydrogenase (NADP) | 5,10-Methylenetetrahydrofolate + Nicotinamide adenine dinucleotide phosphate ⇌ 5,10-Methenyltetrahydrofolate + Nicotinamide adenine dinucleotide phosphate - reduced | cytosol | 1.5.1.5 | folD [WP_046154526_1] | -
MTHFC: Methenyltetrahydrofolate cyclohydrolase | H2O + 5,10-Methenyltetrahydrofolate ⇌ 10-Formyltetrahydrofolate + H+ | cytosol | 3.5.4.9 | folD [WP_046154526_1] | -
FTHFD: Formyltetrahydrofolate deformylase | 10-Formyltetrahydrofolate + H2O → Formate + H+ + 5,6,7,8-Tetrahydrofolate | cytosol | 3.5.1.10 | purU [WP_024902533_1] | -
THFAT: Tetrahydrofolate aminomethyltransferase | H2O + 5,10-Methenyltetrahydrofolate → 5-Formyltetrahydrofolate + H+ | cytosol | 2.1.2.10 | glyA [WP_024902103_1] | -
FOMETRi: Aminomethyltransferase | 5-Formyltetrahydrofolate + H+ → H2O + 5,10-Methenyltetrahydrofolate | cytosol | 2.1.2.10 | WP_082102436.1 | -
FTHFCL: 5 formethyltetrahydrofolate cyclo ligase | 5-Formyltetrahydrofolate + ATP → ADP + 5,10-Methenyltetrahydrofolate + Phosphate | cytosol | 6.3.3.2 | WP_082102436.1 | -
GLUFT: 5-Formyltetrahydrofolate | 5-Formyltetrahydrofolate + L-Glutamate + H+ → 5,6,7,8-Tetrahydrofolate + N-Formyl-L-glutamate | cytosol | 2.1.2.5 | - | -
MTHFD2i: Methylenetetrahydrofolate dehydrogenase  NAD | 5,10-Methylenetetrahydrofolate + Nicotinamide adenine dinucleotide → 5,10-Methenyltetrahydrofolate + Nicotinamide adenine dinucleotide - reduced | cytosol | 1.5.1.15 | HWX86_RS18010 [WP_046152360_1] | -
MTHFR3: 5 10 methylenetetrahydrofolatereductase  NADPH | 2 H+ + 5,10-Methylenetetrahydrofolate + Nicotinamide adenine dinucleotide phosphate - reduced → 5-Methyltetrahydrofolate + Nicotinamide adenine dinucleotide phosphate | cytosol | 1.5.1.20 | metF [WP_024903412_1] | -

Genes: HWX86_RS22865, WP_096335502.1, WP_082102436.1, purU, HWX86_RS09290, aldA, folK, folD, HWX86_RS18010, metF, glyA